Lipopolysaccharide biosynthesis in Vreelandella arcis

Class: Bacterial outer membrane biogenesis. Proteins placed by automatic annotation (unreviewed entries).

Member: 3-deoxy-8-phosphooctulonate synthase (EC 2.5.1.55). Genes: kdsA (SAMN04487951_1073, A0A1H0D7P3)
  D-arabinose 5-phosphate + phosphoenolpyruvate + H2O = 3-deoxy-alpha-D-manno-2-octulosonate-8-phosphate + phosphate [RHEA:14053]
Member: Kdo2-lipid IVA acyltransferase (EC 2.3.1.241). Genes: lpxL (SAMN04487951_11625, A0A1H0HNH0)
  an alpha-Kdo-(2->4)-alpha-Kdo-(2->6)-lipid IVA + a fatty acyl-[ACP] = an alpha-Kdo-(2->4)-alpha-Kdo-(2->6)-(acyl)-lipid IVA + holo-[ACP] [RHEA:69396]
